A KEGG organism pathway
Organism: Acinetobacter faecalis ANC 7201
Genes are placed on KEGG's reference pathway by orthology. The organism may not use every step.
Only part of this genome's gene assignments is listed here.

Reactions
- O-Phospho-4-hydroxy-L-threonine => 2-Amino-3-oxo-4-phosphonooxybutyrate. O-Phospho-4-hydroxy-L-threonine + NAD+ <=> 2-Amino-3-oxo-4-phosphonooxybutyrate + NADH + H+ (R05681, EC 1.1.1.262). Catalysed by 4-hydroxythreonine-4-phosphate dehydrogenase: pdxA (P3S51_02800).
- 2-Amino-3-oxo-4-phosphonooxybutyrate => 3-Amino-2-oxopropyl phosphate. 2-Amino-3-oxo-4-phosphonooxybutyrate <=> 3-Amino-2-oxopropyl phosphate + CO2 (R07406, EC 1.1.1.262). Catalysed by 4-hydroxythreonine-4-phosphate dehydrogenase: pdxA.
- O-Phospho-4-hydroxy-L-threonine => 4-Hydroxy-L-threonine. O-Phospho-4-hydroxy-L-threonine + H2O <=> 4-Hydroxy-L-threonine + Orthophosphate (R05086, EC 4.2.3.1). Catalysed by threonine synthase: thrC (P3S51_01180).

Name of this pathway: Vitamin B6 metabolism - Acinetobacter faecalis ANC 7201
KEGG pathway afal00750
Class: Metabolism > Metabolism of cofactors and vitamins
